GMP biosynthesis in Paenirhodobacter populi

Class: Purine metabolism. Proteins placed by automatic annotation (unreviewed entries).

Sub-pathway: GMP from XMP (L-Gln route)
Step 1 of 1: GMP synthase (glutamine-hydrolyzing) (EC 6.3.5.2). Genes: guaA (D2T33_05955, A0A451GCU5)
  XMP + L-glutamine + ATP + H2O = GMP + L-glutamate + AMP + diphosphate + 2 H(+) [RHEA:11680]
